NAD metabolism in Aggregatibacter segnis 933 AAPH 107 59761 2565235
Subsystem of AGORA2 Aggregatibacter segnis 933 AAPH 107 59761 2565235, a genome-scale metabolic model of Aggregatibacter segnis 933 AAPH 107 59761 2565235, version 2.01. It holds 9 reactions and 5 genes.

- ATP + NAD+ → ADP + H+ + NADP+ in the cytosol. NAD Kinase (EC 2.7.1.23), encoded by ADC59_RS00210.
- dTTP + NAD+ → dTDP + H+ + NADP+ in the cytosol. NAD kinase (dTTP) (EC 2.7.1.23), encoded by ADC59_RS00210.
- ATP + H+ + NMN → NAD+ + Diphosphate in the cytosol. nicotinamide-nucleotide adenylyltransferase (EC 2.7.7.1, 2.7.7.18), encoded by ADC59_RS08535.
- ADP + H+ + NMN → ATP + N-Ribosylnicotinamide in the cytosol. NMN phosphatase (EC 3.1.3.2), encoded by ADC59_RS08535.
- phosphate + N-Ribosylnicotinamide ⇌ H+ + Nicotinamide + alpha-D-Ribose 1-phosphate in the cytosol. Purine-Nucleoside Phosphorylase (EC 2.4.2.-, 2.4.2.1), encoded by ADC59_RS02820.
- H+ + Nicotinate + alpha-D-Ribose 1-phosphate ⇌ Nicotinate D-ribonucleoside + phosphate in the cytosol. nucleotide phosphatase (EC 2.4.2.1), encoded by ADC59_RS02820.
- NAD+ + NADPH ⇌ NADH + NADP+ in the cytosol. NAD(P) transhydrogenase (B-specific) (EC 1.6.1.1), encoded by ADC59_RS06360 or ADC59_RS06355.
- H+ + Nicotinate + 5-Phospho-alpha-D-ribose 1-diphosphate → Nicotinate D-ribonucleotide + Diphosphate in the cytosol. NAPRTase (EC 2.4.2.11), no gene assigned.
- 5,6-Dimethylbenzimidazole + Nicotinate D-ribonucleotide → N1-(5-Phospho-alpha-D-ribosyl)-5,6-dimethylbenzimidazole + H+ + Nicotinate in the cytosol. Nicotinate-nucleotide dimethylbenzimidazole phosphoribosyltransferase (EC 2.4.2.21), no gene assigned.

Genes: ADC59_RS00210, ADC59_RS08535, ADC59_RS02820, ADC59_RS06360, ADC59_RS06355